Organism: Actinotalea JY-7876, genome GCF_014042015.1 (Actinomycetota); 3 of 8 orthologous groups of one pathway present.

- PlsC, 1-acyl-sn-glycerol-3-phosphate acyltransferase (COG0204; EC 2.3.1.51): H2O74_RS02245 (WP_255491727.1, 200 aa), H2O74_RS07665 (WP_182113834.1, 230 aa), H2O74_RS09300 (WP_255491534.1, 266 aa), H2O74_RS10590 (WP_182111552.1, 240 aa)
  a 1-acyl-sn-glycero-3-phosphate + an acyl-CoA = a 1,2-diacyl-sn-glycero-3-phosphate + CoA
- CdsA, CDP-diglyceride synthetase (COG0575; EC 2.7.7.41): H2O74_RS06025 (WP_182113572.1, 291 aa)
  a 1,2-diacyl-sn-glycero-3-phosphate + CTP + H(+) = a CDP-1,2-diacyl-sn-glycerol + diphosphate
- PgsA, Phosphatidylglycerophosphate synthase (COG0558; EC 2.7.8.5): H2O74_RS06235 (WP_182113605.1, 188 aa), H2O74_RS08090 (WP_255491862.1, 203 aa), H2O74_RS08690 (WP_182111227.1, 210 aa)
  a CDP-1,2-diacyl-sn-glycerol + sn-glycerol 3-phosphate = a 1,2-diacyl-sn-glycero-3-phospho-(1'-sn-glycero-3'-phosphate) + CMP + H(+)
Not found in this genome: PlsB (COG2937), Cls (COG1502), Psd (COG0688), PgpA (COG1267), PgpB (COG0671)

Pathway or system: Phospholipid biosynthesis.
